Riboflavin metabolism in unclassified Oscillospiraceae (metagenomic species pangenome msp_0615)
Subsystem of Gut microbiome atlas model msp_0615, a genome-scale metabolic model of unclassified Oscillospiraceae (metagenomic species pangenome msp_0615). It holds 5 reactions.
The model file names no subsystems; reactions are grouped by the subsystem or pathway that their identifiers have in BiGG, VMH, KEGG or MetaCyc, so a group may be only a fragment of its pathway.

- H2O + 5-Amino-6--5-phosphoribitylaminouracil -> Phosphate + H+ + 4--1-D-Ribitylamino-5-aminouracil in the cytosol. pyrimidine phosphatase (EC 3.1.3.-), no gene assigned.
- 4--1-D-Ribitylamino-5-aminouracil + 3-4-dihydroxy-2-butanone4-phosphate <-> 2 H2O + Phosphate + H+ + 6-7-Dimethyl-8--1-D-ribityllumazine in the cytosol. 6,7-Dimethyl-8-(1-D-ribityl)lumazine:6,7-dimethyl-8-(1-D-ribityl) (EC 2.5.1.9), no gene assigned.
- ATP + FMN -> PPi + FAD in the cytosol. ATP:FMN adenylyltransferase (EC 2.7.7.2), no gene assigned.
- H2O + FMN -> Phosphate + H+ + Riboflavin in the cytosol. Riboflavin-5-phosphate phosphohydrolase (acid optimum) (EC 3.1.3.2), no gene assigned.
- ATP + Riboflavin -> ADP + FMN in the cytosol. ATP:riboflavin 5'-phosphotransferase (EC 2.7.1.26), no gene assigned.